Pathway: Galactose metabolism - Methanocorpusculum labreanum
KEGG pathway mla00052
Organism: Methanocorpusculum labreanum (Prokaryotes > Archaea > Methanobacteriota > Methanocorpusculum)
The steps and any description are KEGG's general ones. This genome's genes are matched to them by orthology.
Class: Metabolism > Carbohydrate metabolism

## Reactions
* UDP-alpha-D-galactose <=> UDP-glucose. UDP-glucose <=> UDP-alpha-D-galactose (R00291, EC 5.1.3.2). Catalysed by UDP-glucose 4-epimerase: Mlab_0837, Mlab_0910.
* alpha-D-Glucose <=> alpha-D-Glucose 6-phosphate. ATP + alpha-D-Glucose <=> ADP + alpha-D-Glucose 6-phosphate (R01786, EC 2.7.1.2). Catalysed by glucokinase: Mlab_1668.
* D-Glucose 1-phosphate <=> UDP-glucose. UTP + D-Glucose 1-phosphate <=> Diphosphate + UDP-glucose (R00289, EC 2.7.7.9). Catalysed by UTP--glucose-1-phosphate uridylyltransferase: Mlab_0899.
* D-Glucose 1-phosphate <=> alpha-D-Glucose 6-phosphate (R00959, EC 5.4.2.2). Catalysed by phosphomannomutase / phosphoglucomutase: Mlab_0785.
